GMP biosynthesis in Polaribacter pectinis

Class: Purine metabolism. Proteins placed by automatic annotation (unreviewed entries).

Sub-pathway: GMP from XMP (L-Gln route)
Step 1 of 1: GMP synthase (glutamine-hydrolyzing) (EC 6.3.5.2). Genes: guaA (H9W90_01360, A0A7G9LAZ6)
  XMP + L-glutamine + ATP + H2O = GMP + L-glutamate + AMP + diphosphate + 2 H(+) [RHEA:11680]
